Vitamin B2 metabolism in Yersinia bercovieri ATCC 43970
Subsystem of AGORA2 Yersinia bercovieri ATCC 43970, a genome-scale metabolic model of Yersinia bercovieri ATCC 43970, version 2.01. It holds 14 reactions and 13 genes.

reaction | equation | compartment | EC | gene rule | PMID
DB4PS: 3,4-Dihydroxy-2-butanone-4-phosphate synthase | D-ribulose 5-phosphate(2-) -> 3,4-dihydroxy-2-butanone 4-phosphate + Formate + proton | cytosol | 4.1.99.12 | 349968.5.352_6.peg | -
RBFSa: riboflavin synthase | 4-(1-D-Ribitylamino)-5-aminouracil + 3,4-dihydroxy-2-butanone 4-phosphate -> 6,7-Dimethyl-8-(1-D-ribityl)lumazine + 2 Water + hydrogenphosphate | cytosol | 2.5.1.9 | 349968.5.1179_8.peg | -
RBFSb: riboflavin synthase | 2 6,7-Dimethyl-8-(1-D-ribityl)lumazine -> 4-(1-D-Ribitylamino)-5-aminouracil + Riboflavin | cytosol | 2.5.1.9 | 349968.5.66_10.peg | -
RBFK: Riboflavin Kinase | ATP + Riboflavin -> ADP + FMN + proton | cytosol | 2.7.1.26 | 349968.5.180_19_17.peg | -
FMNAT: FMN Adenylyltransferase | ATP + FMN + proton -> Flavin adenine dinucleotide oxidized + Diphosphate | cytosol | 2.7.7.2 | 349968.5.180_19_17.peg | -
FERO: Ferroxidase | 4 Fe2+ + 4 proton + O2 -> 4 Fe3+ + 2 Water | cytosol | 1.16.3.1 | g.1013.peg.654 | -
GTPCII: GTP cyclohydrolase II | GTP + 3 Water -> 2,5-Diamino-6-hydroxy-4-(5-phosphoribosylamino)-pyrimidine + Formate + 2 proton + Diphosphate | cytosol | 3.5.4.25 | 349968.5.3662.peg | -
DHPPDA: diaminohydroxyphosphoribosylaminopyrimidine deaminase | 2,5-Diamino-6-hydroxy-4-(5-phosphoribosylamino)-pyrimidine + Water + proton -> 5-Amino-6-(5-phosphoribosylamino)uracil + Ammonium | cytosol | 3.5.4.26 | g.1013.peg.2174 and g.1013.peg.2174 | -
APRAUR: 5-amino-6-(5-phosphoribosylamino)uracil reductase | 5-Amino-6-(5-phosphoribosylamino)uracil + proton + Nicotinamide adenine dinucleotide phosphate - reduced -> 5-Amino-6-(5-phosphoribitylamino)uracil + Nicotinamide adenine dinucleotide phosphate | cytosol | 1.1.1.193 | 349968.5.1180_2_5.peg | -
PMDPHT: pyrimidine phosphatase | 5-Amino-6-(5-phosphoribitylamino)uracil + Water -> 4-(1-D-Ribitylamino)-5-aminouracil + hydrogenphosphate | cytosol | 3.1.3.- | - | -
GTPCII2: GTP cyclohydrolase II (25drapp) | GTP + 3 Water -> 2,5-Diamino-6-(ribosylamino)-4-(3H)-pyrimidinone 5-phosphate + Formate + 2 proton + Diphosphate | cytosol | 3.5.4.25 | 349968.3.peg.3381 | -
DHPPDA2: diaminohydroxyphosphoribosylaminopryrimidine deaminase (25drapp) | 2,5-Diamino-6-(ribosylamino)-4-(3H)-pyrimidinone 5-phosphate + Water + proton -> 5-Amino-6-(5-phosphoribosylamino)uracil + Ammonium | cytosol | 3.5.4.26 | 349968.5.1180_2_5.peg | -
GTPDPK: GTP diphosphokinase | ATP + GTP -> AMP + Guanosine 3-diphosphate 5-triphosphate + proton | cytosol | 2.7.6.5 | g.1013.peg.2653 or g.1013.peg.193 | -
NTD5_a: 5-Nucleotidase (dTMP) | Water + NMN -> hydrogenphosphate + N-Ribosylnicotinamide | cytosol | 3.1.3.35, 3.1.3.5, 3.1.3.89 | g.1013.peg.968 or g.1013.peg.2611 | -

Genes: 349968.5.1180_2_5.peg, 349968.5.352_6.peg, g.1013.peg.2174, g.1013.peg.654, 349968.5.180_19_17.peg, 349968.5.3662.peg, 349968.3.peg.3381, g.1013.peg.2653, g.1013.peg.193, g.1013.peg.968, g.1013.peg.2611, 349968.5.1179_8.peg, 349968.5.66_10.peg